Membrane Lipid Metabolism in Bacillus lonarensis 25nlg
Subsystem of EMBL GEMs Bacillus lonarensis 25nlg, a genome-scale metabolic model of Bacillus lonarensis 25nlg. It holds 32 reactions and 16 genes.
The model file names no subsystems; reactions are grouped by the subsystem or pathway that their identifiers have in BiGG, VMH, KEGG or MetaCyc, so a group may be only a fragment of its pathway.

- 2 Acetyl-CoA <-> Acetoacetyl-CoA + Coenzyme A in the cytosol. Acetyl-CoA C-acetyltransferase (EC 2.3.1.9), encoded by WP_090774669.1 or WP_090774946.1.
- Acetoacetyl-CoA + H+ + Nicotinamide adenine dinucleotide - reduced <-> (S)-3-Hydroxybutanoyl-CoA + Nicotinamide adenine dinucleotide in the cytosol. 3-hydroxyacyl-CoA dehydrogenase (acetoacetyl-CoA) (EC 1.1.1.35), encoded by WP_090774670.1.
- (S)-3-Hydroxybutanoyl-CoA <-> Crotonoyl-CoA + H2O in the cytosol. 3-hydroxyacyl-CoA dehydratase (3-hydroxybutanoyl-CoA) (EC 4.2.1.55), encoded by WP_090774944.1.
- Butanoyl-CoA + Flavin adenine dinucleotide oxidized <-> Crotonoyl-CoA + Flavin adenine dinucleotide reduced in the cytosol. Acyl-CoA dehydrogenase (butanoyl-CoA) (EC 1.3.99.3), encoded by WP_090775853.1 or WP_090775854.1 or WP_090776447.1.
- Acetyl-CoA + Butanoyl-CoA <-> 3-Oxohexanoyl-CoA + Coenzyme A in the cytosol. Acetyl-CoA C-acyltransferase (butanoyl-CoA) (r) (EC 2.3.1.9), encoded by WP_090775176.1.
- 3-Oxohexanoyl-CoA + H+ + Nicotinamide adenine dinucleotide - reduced <-> (S)-3-Hydroxyhexanoyl-CoA + Nicotinamide adenine dinucleotide in the cytosol. 3-hydroxyacyl-CoA dehydrogenase (3-oxohexanoyl-CoA) (EC 1.1.1.35), encoded by WP_090774670.1 or WP_090775177.1.
- (S)-3-Hydroxyhexanoyl-CoA <-> H2O + Trans-Hex-2-enoyl-CoA in the cytosol. 3-hydroxyacyl-CoA dehydratase (3-hydroxyhexanoyl-CoA) (EC 4.2.1.74), encoded by WP_090774944.1 or WP_090775735.1 or WP_090775792.1.
- Flavin adenine dinucleotide oxidized + Hexanoyl-CoA (n-C6:0CoA) <-> Flavin adenine dinucleotide reduced + Trans-Hex-2-enoyl-CoA in the cytosol. Acyl-CoA dehydrogenase (hexanoyl-CoA) (EC 1.3.99.3), encoded by WP_090775853.1 or WP_090775854.1 or WP_090776447.1.
- Acetyl-CoA + Hexanoyl-CoA (n-C6:0CoA) <-> 3-Oxooctanoyl-CoA + Coenzyme A in the cytosol. Acetyl-CoA C-acyltransferase (hexanoyl-CoA) (r) (EC 2.3.1.9), encoded by WP_090775176.1.
- 3-Oxooctanoyl-CoA + H+ + Nicotinamide adenine dinucleotide - reduced <-> (S)-3-Hydroxyoctanoyl-CoA + Nicotinamide adenine dinucleotide in the cytosol. 3-hydroxyacyl-CoA dehydrogenase (3-oxooctanoyl-CoA) (EC 1.1.1.35), encoded by WP_090774670.1 or WP_090775177.1.
- (S)-3-Hydroxyoctanoyl-CoA <-> H2O + Trans-Oct-2-enoyl-CoA in the cytosol. 3-hydroxyacyl-CoA dehydratase (3-hydroxyoctanoyl-CoA) (EC 4.2.1.74), encoded by WP_090774944.1 or WP_090775735.1 or WP_090775792.1.
- Flavin adenine dinucleotide oxidized + Octanoyl-CoA (n-C8:0CoA) <-> Flavin adenine dinucleotide reduced + Trans-Oct-2-enoyl-CoA in the cytosol. Acyl-CoA dehydrogenase (octanoyl-CoA) (EC 1.3.99.3), encoded by WP_090775853.1 or WP_090775854.1 or WP_090776447.1.
- Acetyl-CoA + Octanoyl-CoA (n-C8:0CoA) <-> 3-Oxodecanoyl-CoA + Coenzyme A in the cytosol. Acetyl-CoA C-acyltransferase (octanoyl-CoA) (r) (EC 2.3.1.9), encoded by WP_090775176.1.
- 3-Oxodecanoyl-CoA + H+ + Nicotinamide adenine dinucleotide - reduced <-> (S)-3-Hydroxydecanoyl-CoA + Nicotinamide adenine dinucleotide in the cytosol. 3-hydroxyacyl-CoA dehydrogenase (3-oxodecanoyl-CoA) (EC 1.1.1.35), encoded by WP_090774670.1 or WP_090775177.1.
- (S)-3-Hydroxydecanoyl-CoA <-> Trans-Dec-2-enoyl-CoA + H2O in the cytosol. 3-hydroxyacyl-CoA dehydratase (3-hydroxydecanoyl-CoA) (EC 4.2.1.74), encoded by WP_090774944.1 or WP_090775735.1 or WP_090775792.1.
- Decanoyl-CoA (n-C10:0CoA) + Flavin adenine dinucleotide oxidized <-> Trans-Dec-2-enoyl-CoA + Flavin adenine dinucleotide reduced in the cytosol. Acyl-CoA dehydrogenase (decanoyl-CoA) (EC 1.3.99.3), encoded by WP_090775853.1 or WP_090775854.1 or WP_090776447.1.
- Acetyl-CoA + Dodecanoyl-CoA (n-C12:0CoA) <-> 3-Oxotetradecanoyl-CoA + Coenzyme A in the cytosol. Acetyl-CoA C-acyltransferase (dodecanoyl-CoA) (r) (EC 2.3.1.9), no gene assigned.
- 3-Oxotetradecanoyl-CoA + H+ + Nicotinamide adenine dinucleotide - reduced <-> (S)-3-Hydroxytetradecanoyl-CoA + Nicotinamide adenine dinucleotide in the cytosol. 3-hydroxyacyl-CoA dehydrogenase (3-oxotetradecanoyl-CoA) (EC 1.1.1.35), encoded by WP_090774670.1 or WP_090775177.1.
- (S)-3-Hydroxytetradecanoyl-CoA <-> H2O + Trans-Tetradec-2-enoyl-CoA in the cytosol. 3-hydroxyacyl-CoA dehydratase (3-hydroxytetradecanoyl-CoA) (EC 4.2.1.74), encoded by WP_090774944.1 or WP_090775735.1 or WP_090775792.1.
- Flavin adenine dinucleotide oxidized + Tetradecanoyl-CoA (n-C14:0CoA) <-> Flavin adenine dinucleotide reduced + Trans-Tetradec-2-enoyl-CoA in the cytosol. Acyl-CoA dehydrogenase (tetradecanoyl-CoA) (EC 1.3.99.3), encoded by WP_090775853.1 or WP_090775854.1 or WP_090776447.1.
- Acetyl-CoA + Tetradecanoyl-CoA (n-C14:0CoA) <-> 3-Oxohexadecanoyl-CoA + Coenzyme A in the cytosol. Acetyl-CoA C-acyltransferase (tetradecanoyl-CoA) (r) (EC 2.3.1.9), encoded by WP_090775176.1.
- 3-Oxohexadecanoyl-CoA + H+ + Nicotinamide adenine dinucleotide - reduced <-> (S)-3-Hydroxyhexadecanoyl-CoA + Nicotinamide adenine dinucleotide in the cytosol. 3-hydroxyacyl-CoA dehydrogenase (3-oxohexadecanoyl-CoA) (EC 1.1.1.35), encoded by WP_090774670.1 or WP_090775177.1.
- (S)-3-Hydroxyhexadecanoyl-CoA <-> H2O + Trans-Hexadec-2-enoyl-CoA in the cytosol. 3-hydroxyacyl-CoA dehydratase (3-hydroxyhexadecanoyl-CoA) (EC 4.2.1.74), encoded by WP_090774944.1 or WP_090775735.1 or WP_090775792.1.
- Flavin adenine dinucleotide oxidized + Palmitoyl-CoA (n-C16:0CoA) <-> Flavin adenine dinucleotide reduced + Trans-Hexadec-2-enoyl-CoA in the cytosol. Acyl-CoA dehydrogenase (hexadecanoyl-CoA) (EC 1.3.99.3), encoded by WP_090775853.1 or WP_090775854.1 or WP_090776447.1.
- Hexadecenoyl-CoA (n-C16:1CoA) <-> Trans-Hexadec-2-enoyl-CoA in the cytosol. 3-cis-2-trans-enoyl-CoA isomerase (EC 5.3.3.8), no gene assigned.
- Acetyl-CoA + ATP + Bicarbonate -> ADP + H+ + Malonyl-CoA + Phosphate in the cytosol. Acetyl-CoA carboxylase (EC 6.4.1.2), encoded by WP_090774504.1 and WP_090774505.1 and WP_090774969.1 and WP_090775400.1 and WP_090775401.1.
- Acyl carrier protein + Malonyl-CoA <-> Coenzyme A + Malonyl-[acyl-carrier protein] in the cytosol. Malonyl-CoA-ACP transacylase (EC 2.3.1.86), no gene assigned.
- Dodecanoyl-CoA (n-C12:0CoA) + Flavin adenine dinucleotide oxidized -> Trans-Dodec-2-enoyl-CoA + Flavin adenine dinucleotide reduced in the cytosol. Acyl-CoA dehydrogenase (dodecanoyl-CoA) (EC 1.3.99.3), encoded by WP_090775853.1 or WP_090775854.1 or WP_090776447.1.
- (S)-3-Hydroxydodecanoyl-CoA <-> Trans-Dodec-2-enoyl-CoA + H2O in the cytosol. 3-hydroxyacyl-CoA dehydratase (3-hydroxydodecanoyl-CoA) (EC 4.2.1.74), encoded by WP_090774944.1.
- Flavin adenine dinucleotide oxidized + Stearoyl-CoA (n-C18:0CoA) <-> Flavin adenine dinucleotide reduced + Trans-Octadec-2-enoyl-CoA in the cytosol. Acyl-CoA dehydrogenase (octadecanoyl-CoA), encoded by WP_090775853.1 or WP_090775854.1 or WP_090776447.1.
- 3-Oxododecanoyl-CoA + H+ + Nicotinamide adenine dinucleotide - reduced <-> (S)-3-Hydroxydodecanoyl-CoA + Nicotinamide adenine dinucleotide in the cytosol. 3-hydroxyacyl-CoA dehydrogenase (3-oxododecanoyl-CoA) (EC 1.1.1.35), encoded by WP_090774670.1 or WP_090775177.1.
- 3-Oxooctadecanoyl-CoA + H+ + Nicotinamide adenine dinucleotide - reduced <-> (S)-3-Hydroxyoctadecanoyl-CoA + Nicotinamide adenine dinucleotide in the cytosol. 3-hydroxyacyl-CoA dehydrogenase (3-oxooctadecanoyl-CoA), peroxisomal (EC 1.1.1.35), encoded by WP_090774670.1.